Organism: Homo sapiens
Evidence: text mining, prediction, high-throughput screens or automatic expansion of pathway diagrams; not curated as such by hand

Text-mined or predicted regulation:
- FYN (Tyrosine-protein kinase Fyn) acts on [this gene product] [NetworKIN; PMID 17570479]
- Transcription factors without a cited paper, each regulates transcription of [this gene product]: CTCF, E2F4, ETS1, FOXA1, GATA2, GATA3, PRDM14, TFAP2C [PAZAR, DoRothEA confidence D]; GLYR1 [ReMap, DoRothEA confidence D]; SP1 [RegNetwork, TRED, DoRothEA confidence D]

Target: LDHB
Identifier: P07195
Protein name: L-lactate dehydrogenase B chain